A KEGG organism pathway
Organism: Leuconostoc gasicomitatum (Prokaryotes > Bacteria > Bacilli > Leuconostoc)
Derived from the reference map by orthology, which does not show that the pathway is active here.

Reactions
* 2-Oxo-3-hydroxy-4-phosphobutanoate <=> O-Phospho-4-hydroxy-L-threonine. O-Phospho-4-hydroxy-L-threonine + 2-Oxoglutarate <=> 2-Oxo-3-hydroxy-4-phosphobutanoate + L-Glutamate (R05085, EC 2.6.1.52). Catalysed by phosphoserine aminotransferase: serC (LEGAS_1251).
* O-Phospho-4-hydroxy-L-threonine => 4-Hydroxy-L-threonine. O-Phospho-4-hydroxy-L-threonine + H2O <=> 4-Hydroxy-L-threonine + Orthophosphate (R05086, EC 4.2.3.1). Catalysed by threonine synthase: thrC (LEGAS_1091).
* Pyridoxal => Pyridoxal phosphate. ATP + Pyridoxal <=> ADP + Pyridoxal phosphate (R00174, EC 2.7.1.35). Catalysed by pyridoxine kinase: thiD3 (LEGAS_0910).
* Pyridoxine => Pyridoxine phosphate. ATP + Pyridoxine <=> ADP + Pyridoxine phosphate (R01909, EC 2.7.1.35). Catalysed by pyridoxine kinase: thiD3.
* Pyridoxamine => Pyridoxamine phosphate. ATP + Pyridoxamine <=> ADP + Pyridoxamine phosphate (R02493, EC 2.7.1.35). Catalysed by pyridoxine kinase: thiD3.

The pathway described above: Vitamin B6 metabolism - Leuconostoc gasicomitatum
KEGG pathway lgs00750
Class: Metabolism > Metabolism of cofactors and vitamins
